Organism: Homo sapiens
Evidence: text mining, prediction, high-throughput screens or automatic expansion of pathway diagrams; not curated as such by hand

Text-mined or predicted regulation:
E2F4 (Transcription factor E2F4) regulates transcription of [this gene product] [HTRIdb, PAZAR, DoRothEA confidence D; PMID 17531812]
Transcription factors without a cited paper, each regulates transcription of [this gene product]: CTCF, EGR1, FOS, FOXP1, TFAP2C [PAZAR, DoRothEA confidence D]; ETS1 [JASPAR, PAZAR, DoRothEA confidence C]; JUND, NRF1 [ENCODE-proximal]; SATB1 [ReMap, DoRothEA confidence D]

Intercellular roles and location: intracellular

Target: MTHFSD
Identifier: Q2M296
Protein name: Methenyltetrahydrofolate synthase domain-containing protein